Pathway: D-Amino acid metabolism - Desulfotalea psychrophila
KEGG pathway dps00470
Organism: Desulfotalea psychrophila (Prokaryotes > Bacteria > Thermodesulfobacteriota > Desulfotalea)
Projected from a reference pathway through KEGG orthologs, so not all of it need apply to this organism.
Class: Metabolism > Metabolism of other amino acids

[Reactions]
cis-4-Hydroxy-D-proline => 1-Pyrroline-4-hydroxy-2-carboxylate. cis-4-Hydroxy-D-proline + Acceptor <=> 1-Pyrroline-4-hydroxy-2-carboxylate + Reduced acceptor (R11428, EC 1.5.99.-). Catalysed by D-hydroxyproline dehydrogenase subunit gamma: DP0491, DP2247.
L-Arginine <=> D-Arginine (R00567, EC 5.1.1.10). Catalysed by amino-acid racemase: DP1920.
L-Alanine <=> D-Alanine (R00401, EC 5.1.1.1). Catalysed by alanine racemase: DP2753.
D-Alanine => D-Alanyl-D-alanine. ATP + 2 D-Alanine <=> ADP + Orthophosphate + D-Alanyl-D-alanine (R01150, EC 6.3.2.4). Catalysed by D-alanine-D-alanine ligase: DP0058.
L-Glutamine <=> D-Glutamine (R00579, EC 5.1.1.10). Catalysed by amino-acid racemase: DP1920.
D-Glutamate => UDP-N-acetylmuramoyl-L-alanyl-D-glutamate. ATP + UDP-N-acetylmuramoyl-L-alanine + D-Glutamate <=> ADP + Orthophosphate + UDP-N-acetylmuramoyl-L-alanyl-D-glutamate (R02783, EC 6.3.2.9). Catalysed by UDP-N-acetylmuramoylalanine--D-glutamate ligase: DP2899.
L-Glutamate <=> D-Glutamate (R00260, EC 5.1.1.3). Catalysed by glutamate racemase: DP0692.
L-Serine <=> D-Serine (R00589, EC 5.1.1.10). Catalysed by amino-acid racemase: DP1920.
L-Ornithine <=> D-Ornithine (R00672, EC 5.1.1.10). Catalysed by amino-acid racemase: DP1920.
L-Cysteine <=> D-Cysteine (R00903, EC 5.1.1.10). Catalysed by amino-acid racemase: DP1920.
D-Cysteine => Pyruvate. D-Cysteine + H2O <=> Hydrogen sulfide + Ammonia + Pyruvate (R01874, EC 4.4.1.15). Catalysed by D-cysteine desulfhydrase: DP1505, DP1509.
LL-2,6-Diaminoheptanedioate <=> meso-2,6-Diaminoheptanedioate (R02735, EC 5.1.1.7). Catalysed by diaminopimelate epimerase: DP0433.
meso-2,6-Diaminoheptanedioate => L-Lysine. meso-2,6-Diaminoheptanedioate <=> L-Lysine + CO2 (R00451, EC 4.1.1.20). Catalysed by diaminopimelate decarboxylase: DP2960.
L-Lysine <=> D-Lysine (R00460, EC 5.1.1.10). Catalysed by amino-acid racemase: DP1920.
